MapMan bin: Photosynthesis > photophosphorylation > Cytb6/f to PS-I electron carriers > cytochrome hemoprotein (Cytc6a)
Species: Petunia axillaris
Database: MapMan bin assignment (PLAZA 5.0)
Identifier: 1.1.3.2
Parent bin: Photosynthesis > photophosphorylation > Cytb6/f to PS-I electron carriers

Genes assigned to this bin (1):
- Peaxi162Scf00149g00723
